One subsystem of EMBL GEMs Roseivivax halodurans JCM 10272, a genome-scale metabolic model of Roseivivax halodurans JCM 10272: 3 reactions and 3 genes.
The model file names no subsystems; reactions are grouped by the subsystem or pathway that their identifiers have in BiGG, VMH, KEGG or MetaCyc, so a group may be only a fragment of its pathway.

1. Dehydrogluconokinase, EC 2.7.1.13
   ATP + 2 H+ + 2-Dehydro-D-gluconate -> ADP + 6-Phospho-2-dehydro-D-gluconate  (cytosol)

2. Phosphogluconate 2 dehydrogenase, EC 1.1.1.43
   NADPH + 6-Phospho-2-dehydro-D-gluconate <-> 6-Phospho-D-gluconate + 2 H+ + NADP+  (cytosol)
   Genes: WP_037261006.1

3. GADktpp, EC 1.1.99.3
   FAD [cytosol] + D-Gluconate [periplasm] <-> FADH2 [cytosol] + 2-Dehydro-D-gluconate [periplasm]
   Genes: WP_037261323.1 and WP_051489436.1

Genes: WP_037261323.1, WP_051489436.1, WP_037261006.1

Subsystem: Glycolysis